N-acetylneuraminate degradation in Iocasia frigidifontis

Class: Amino-sugar metabolism. Proteins placed by automatic annotation (unreviewed entries).

Sub-pathway: D-fructose 6-phosphate from N-acetylneuraminate
Step 5 of 5: glucosamine-6-phosphate deaminase (EC 3.5.99.6). Genes: nagB (GM661_18365, A0A8A7KIY0)
  alpha-D-glucosamine 6-phosphate + H2O = beta-D-fructose 6-phosphate + NH4(+) [RHEA:12172]
